Pathway: Glycine, serine and threonine metabolism - Algoriphagus halophilus
KEGG pathway ahap00260
Organism: Algoriphagus halophilus (Prokaryotes > Bacteria > Bacteroidota > Algoriphagus)
The steps and any description are KEGG's general ones. This genome's genes are matched to them by orthology.
Only part of this genome's gene assignments is listed here.
Class: Metabolism > Amino acid metabolism

## Betaine biosynthesis, choline => betaine (module M00555, complete in this genome)
1) Choline => Betaine aldehyde. Choline + Acceptor <=> Betaine aldehyde + Reduced acceptor (R01025, EC 1.1.99.1). Catalysed by choline dehydrogenase: betA (V8V91_15955).
2) Betaine aldehyde => Betaine. Betaine aldehyde + NAD+ + H2O <=> Betaine + NADH + 2 H+ (R02565, EC 1.2.1.8). Catalysed by betaine-aldehyde dehydrogenase: betB (V8V91_16120). Alternatively: Betaine aldehyde + NADP+ + H2O <=> Betaine + NADPH + 2 H+ (R02566, EC 1.2.1.8). Catalysed by betaine-aldehyde dehydrogenase: betB.

## Glycine cleavage system (module M00621, complete in this genome)
1) Glycine + Lipoylprotein <=> [Protein]-S8-aminomethyldihydrolipoyllysine + CO2 (R03425, EC 1.4.4.2). Catalysed by glycine cleavage system P protein (glycine dehydrogenase): gcvP (V8V91_11795).
2) [Protein]-S8-aminomethyldihydrolipoyllysine + Tetrahydrofolate <=> Dihydrolipoylprotein + 5,10-Methylenetetrahydrofolate + Ammonia (R04125, EC 2.1.2.10). Catalysed by glycine cleavage system T protein (aminomethyltransferase): gcvT (V8V91_24705).
3) Dihydrolipoylprotein => Lipoylprotein. Dihydrolipoylprotein + NAD+ <=> Lipoylprotein + NADH + H+ (R03815, EC 1.8.1.4). Catalysed by dihydrolipoyl dehydrogenase: lpdA (V8V91_12280), lpdA (V8V91_20615).
4) From the substrate of step 2: Glycine + Tetrahydrofolate => Ammonia + 5,10-Methylenetetrahydrofolate. Glycine + Tetrahydrofolate + NAD+ <=> 5,10-Methylenetetrahydrofolate + Ammonia + CO2 + NADH + H+ (R01221, EC 1.4.1.27). Catalysed by glycine cleavage system P protein (glycine dehydrogenase): gcvP; dihydrolipoyl dehydrogenase: lpdA; glycine cleavage system T protein (aminomethyltransferase): gcvT; glycine cleavage system H protein: gcvH (V8V91_22715).

## Threonine biosynthesis, aspartate => homoserine => threonine (module M00018, partly present)
1) L-Aspartate => 4-Phospho-L-aspartate. ATP + L-Aspartate <=> ADP + 4-Phospho-L-aspartate (R00480, EC 2.7.2.4). Catalysed by bifunctional aspartokinase / homoserine dehydrogenase 1: thrA (V8V91_11950).
2) 4-Phospho-L-aspartate => L-Aspartate 4-semialdehyde. Reaction R02291.
3) L-Aspartate 4-semialdehyde <=> L-Homoserine. L-Homoserine + NAD+ <=> L-Aspartate 4-semialdehyde + NADH + H+ (R01773, EC 1.1.1.3). Catalysed by bifunctional aspartokinase / homoserine dehydrogenase 1: thrA. Alternatively: L-Homoserine + NADP+ <=> L-Aspartate 4-semialdehyde + NADPH + H+ (R01775, EC 1.1.1.3). Catalysed by bifunctional aspartokinase / homoserine dehydrogenase 1: thrA.
4) L-Homoserine => O-Phospho-L-homoserine. Reaction R01771.
5) O-Phospho-L-homoserine => L-Threonine. O-Phospho-L-homoserine + H2O <=> L-Threonine + Orthophosphate (R01466, EC 4.2.3.1). Catalysed by threonine synthase: thrC (V8V91_11940).

## Betaine degradation, bacteria, betaine => pyruvate (module M00975, partly present)
1) Betaine => N,N-Dimethylglycine. Reaction R13016.
2) N,N-Dimethylglycine => Sarcosine. Reaction R01564 or R01565 or R13028.
3) Sarcosine => Glycine. Sarcosine + H2O + Oxygen <=> Glycine + Formaldehyde + Hydrogen peroxide (R00610, EC 1.5.3.1). Catalysed by sarcosine oxidase: solA (V8V91_17320).
4) Glycine <=> L-Serine. 5,10-Methylenetetrahydrofolate + Glycine + H2O <=> Tetrahydrofolate + L-Serine (R00945, EC 2.1.2.1). Catalysed by glycine hydroxymethyltransferase: glyA (V8V91_16995).
5) L-Serine => Pyruvate. L-Serine <=> Pyruvate + Ammonia (R00220, EC 4.3.1.17). Catalysed by L-serine dehydratase: sdaAB (V8V91_00050), V8V91_23820.

## Further reactions
  L-Serine => Phosphatidylserine. CDP-diacylglycerol + L-Serine <=> CMP + Phosphatidylserine (R01800, EC 2.7.8.8). Catalysed by CDP-diacylglycerol---serine O-phosphatidyltransferase: pssA (V8V91_22655).
  L-Serine => L-Tryptophan. L-Serine + Indoleglycerol phosphate <=> L-Tryptophan + D-Glyceraldehyde 3-phosphate + H2O (R02722, EC 4.2.1.20). Catalysed by tryptophan synthase alpha chain: trpA (V8V91_08210).

## Modules complete in this genome
  Betaine biosynthesis, choline => betaine (M00555)
  Glycine cleavage system (M00621)
